A KEGG organism pathway
Organism: Glaesserella sp. 15-184 (Prokaryotes > Bacteria > other Gammaproteobacteria > Glaesserella)
Projected from a reference pathway through KEGG orthologs, so not all of it need apply to this organism.
Only part of this genome's gene assignments is listed here.

[Reactions]
  7-Methyl-3-oxo-6-octenoyl-CoA => 5-Methylhex-4-enoyl-CoA. 7-Methyl-3-oxo-6-octenoyl-CoA + CoA <=> 5-Methylhex-4-enoyl-CoA + Acetyl-CoA (R08091, EC 2.3.1.16). Catalysed by acetyl-CoA acyltransferase: CJD39_04685.
  (2E)-5-Methylhexa-2,4-dienoyl-CoA => 3-Hydroxy-5-methylhex-4-enoyl-CoA. (2E)-5-Methylhexa-2,4-dienoyl-CoA + H2O <=> 3-Hydroxy-5-methylhex-4-enoyl-CoA (R08093, EC 4.2.1.17). Catalysed by 3-hydroxyacyl-CoA dehydrogenase / enoyl-CoA hydratase / 3-hydroxybutyryl-CoA epimerase: CJD39_04680.
  3-Hydroxy-5-methylhex-4-enoyl-CoA => 5-Methyl-3-oxo-4-hexenoyl-CoA. 3-Hydroxy-5-methylhex-4-enoyl-CoA + NAD+ <=> 5-Methyl-3-oxo-4-hexenoyl-CoA + NADH + H+ (R08094, EC 1.1.1.35). Catalysed by 3-hydroxyacyl-CoA dehydrogenase / enoyl-CoA hydratase / 3-hydroxybutyryl-CoA epimerase: CJD39_04680.
  5-Methyl-3-oxo-4-hexenoyl-CoA => 3-Methylcrotonyl-CoA. 5-Methyl-3-oxo-4-hexenoyl-CoA + CoA <=> 3-Methylcrotonyl-CoA + Acetyl-CoA (R08095, EC 2.3.1.16). Catalysed by acetyl-CoA acyltransferase: CJD39_04685.
  cis-2-Methyl-5-isopropylhexa-2,5-dienoyl-CoA => 3-Hydroxy-2,6-dimethyl-5-methylene-heptanoyl-CoA. cis-2-Methyl-5-isopropylhexa-2,5-dienoyl-CoA + H2O <=> 3-Hydroxy-2,6-dimethyl-5-methylene-heptanoyl-CoA (R06411, EC 4.2.1.17). Catalysed by 3-hydroxyacyl-CoA dehydrogenase / enoyl-CoA hydratase / 3-hydroxybutyryl-CoA epimerase: CJD39_04680.
  trans-2-Methyl-5-isopropylhexa-2,5-dienoyl-CoA => 3-Hydroxy-2,6-dimethyl-5-methylene-heptanoyl-CoA. trans-2-Methyl-5-isopropylhexa-2,5-dienoyl-CoA + H2O <=> 3-Hydroxy-2,6-dimethyl-5-methylene-heptanoyl-CoA (R06412, EC 4.2.1.17). Catalysed by 3-hydroxyacyl-CoA dehydrogenase / enoyl-CoA hydratase / 3-hydroxybutyryl-CoA epimerase: CJD39_04680.

The pathway described above: Pinene, camphor and geraniol degradation - Glaesserella sp. 15-184
KEGG pathway gle00907
Class: Metabolism > Metabolism of terpenoids and polyketides
